# ABC transporters - Microcystis sp. MC19
KEGG pathway miq02010
Organism: Microcystis sp. MC19 (Prokaryotes > Bacteria > Cyanobacteriota > Microcystis)
Projected from a reference pathway through KEGG orthologs, so not all of it need apply to this organism.
Only part of this genome's gene assignments is listed here.
Class: Environmental Information Processing > Membrane transport

The ATP-binding cassette (ABC) transporters form one of the largest known protein families, and are widespread in bacteria, archaea, and eukaryotes. They couple ATP hydrolysis to active transport of a wide variety of substrates such as ions, sugars, lipids, sterols, peptides, proteins, and drugs. The structure of a prokaryotic ABC transporter usually consists of three components; typically two integral membrane proteins each having six transmembrane segments, two peripheral proteins that bind and hydrolyze ATP, and a periplasmic (or lipoprotein) substrate-binding protein. Many of the genes for the three components form operons as in fact observed in many bacterial and archaeal genomes. On the other hand, in a typical eukaryotic ABC transporter, the membrane spanning protein and the ATP-binding protein are fused, forming a multi-domain protein with the membrane-spanning domain (MSD) and the nucleotide-binding domain (NBD).

Interactions and regulation (reference wiring, genes placed by orthology)
- Sulfate/Thiosulfate is linked to B5D77_03005 [cysU] (relation type not given).
- Orthophosphate is linked to the complex of B5D77_21065 [pstB] + B5D77_21070 [pstA] + B5D77_21050 [pstC]/B5D77_21075 [pstC] + B5D77_21085 [pstS] (relation type not given).
- HCO3- is linked to B5D77_06340 [cmpC] (relation type not given).
- Nitrate/Nitrite/Cyanate is linked to the complex of B5D77_17075 [nrtD] + B5D77_17060 [nrtA] (relation type not given).
- Fe3+ is linked to B5D77_00165 [afuB] (relation type not given).
- Molybdate is linked to B5D77_03680 [modA] (relation type not given).
- L-Amino acid is linked to B5D77_18955 [aapJ] (relation type not given).
- L-Valine/L-Leucine/L-Isoleucine is linked to the complex of B5D77_07925 [livF] + livG + B5D77_14450 [livM] + B5D77_11885 [livH] + B5D77_03465 [livK] (relation type not given).
- Urea is linked to B5D77_01495 [urtC] (relation type not given).
- Phospholipid is linked to the complex of B5D77_02770 [mlaE] + B5D77_23260 [mlaD] (relation type not given).
- Zinc cation is linked to B5D77_23105 [znuC] (relation type not given).
- Cobalt ion is linked to B5D77_11670 [cbiN] (relation type not given).

Genes
- livG (B5D77_12885): high-affinity branched-chain amino acid ABC transporter ATP-binding protein LivG [K01995]
- B5D77_07925: ABC transporter ATP-binding protein [K01996]
- B5D77_11885: branched-chain amino acid ABC transporter permease [K01997]
- B5D77_14450: branched-chain amino acid ABC transporter permease [K01998]
- B5D77_03465: branched-chain amino acid ABC transporter substrate-binding protein [K01999]
- B5D77_11670: cobalt transport protein [K02009]
- B5D77_00165: iron ABC transporter permease [K02011]
- B5D77_03680: molybdate ABC transporter substrate-binding protein [K02020]
- B5D77_21065: phosphate ABC transporter ATP-binding protein [K02036; EC 7.3.2.1]
- B5D77_21050: phosphate ABC transporter permease subunit PstC [K02037]
- B5D77_21075: phosphate ABC transporter permease subunit PstC [K02037]
- B5D77_21070: phosphate ABC transporter, permease protein PstA [K02038]
- B5D77_21085: protein sphX [K02040]
- B5D77_03005: sulfate ABC transporter permease subunit CysT [K02046]
- B5D77_02770: ABC transporter permease [K02066]
- B5D77_23260: MCE family protein [K02067]
- B5D77_23105: ABC transporter [K09817; EC 7.2.2.20]
- B5D77_18955: amino acid ABC transporter substrate-binding protein [K09969]
- B5D77_21780: type I secretion system permease/ATPase [K11004]
- B5D77_06340: bacitracin ABC transporter ATP-binding protein [K11952; EC 7.3.2.-]
- B5D77_01495: urea ABC transporter permease subunit UrtC [K11961]
- B5D77_17060: bicarbonate-binding protein [K15576]
- B5D77_17075: bacitracin ABC transporter ATP-binding protein [K15579]
- B5D77_12485: sulfate-binding protein [K23163]
